Organism: Chondrus crispus
Source: MapMan bin assignment (Mercator4 X4, Ensembl Plants 39)

Genes assigned to this bin (1):
- CHC_T00004634001 (hypothetical protein)

MapMan bin: Coenzyme metabolism > pyridoxalphosphate synthesis > salvage biosynthetic pathway > pyridoxal kinase
Identifier: 7.7.2.1
Parent bin: Coenzyme metabolism > pyridoxalphosphate synthesis > salvage biosynthetic pathway
